One subsystem of EMBL GEMs Jeotgalibaca dankookensis EX 07, a genome-scale metabolic model of Jeotgalibaca dankookensis EX 07: 5 reactions and 4 genes.
The model file names no subsystems; reactions are grouped by the subsystem or pathway that their identifiers have in BiGG, VMH, KEGG or MetaCyc, so a group may be only a fragment of its pathway.

1. DCMP deaminase, EC 3.5.4.12
   DCMP + H+ + H2O <=> DUMP + Ammonium  (cytosol)
   Genes: WP_062467684.1

2. DCTP deaminase, EC 3.5.4.13
   CTP + H+ + H2O => Ammonium + UTP  (cytosol)

3. Pyrimidine-nucleoside phosphorylase (cytosine), EC 2.4.2.2
   Cytosine + Alpha-D-Ribose 1-phosphate => Cytidine + Phosphate  (cytosol)
   Genes: WP_062468749.1 or WP_062469674.1

4. ITP:cytidine 5'-phosphotransferase, EC 2.7.1.48
   Cytidine + ITP => CMP + H+ + IDP  (cytosol)
   Genes: WP_062467659.1

5. Uridine kinase (ITP:Uridine), EC 2.7.1.48
   ITP + Uridine => H+ + IDP + UMP  (cytosol)
   Genes: WP_062467659.1

Genes: WP_062467684.1, WP_062467659.1, WP_062468749.1, WP_062469674.1

Subsystem: Pyrimidine metabolism